Tricarboxylic acid cycle in Kurthia sibirica

Class: Carbohydrate metabolism. Proteins placed by automatic annotation (unreviewed entries).

Sub-pathway: (S)-malate from fumarate
Step 1 of 1: fumarate hydratase (EC 4.2.1.2). Genes: fumC (DEX24_09810, A0A2U3AKI9)
  (S)-malate = fumarate + H2O [RHEA:12460]

Sub-pathway: oxaloacetate from (S)-malate (quinone route)
Step 1 of 1: malate dehydrogenase (quinone) (EC 1.1.5.4). Genes: mqo (DEX24_04055, A0A2U3ANK1)
  (S)-malate + a quinone = a quinol + oxaloacetate [RHEA:46012]

Sub-pathway: isocitrate from oxaloacetate
Step 1 of 2: citrate synthase (unknown stereospecificity) (EC 2.3.3.16); citrate (Si)-synthase (EC 2.3.3.1). Genes: DEX24_04510 (A0A2U3ANS1)
  oxaloacetate + acetyl-CoA + H2O = citrate + CoA + H(+) [RHEA:16845]
Step 2 of 2: aconitate hydratase (EC 4.2.1.3). Genes: acnA (DEX24_15955, A0A2U3AGB6)
  citrate = D-threo-isocitrate [RHEA:10336]

Sub-pathway: succinate from succinyl-CoA (ligase route)
Step 1 of 1: succinate--CoA ligase (ADP-forming) (EC 6.2.1.5); succinate--CoA ligase (GDP-forming) (EC 6.2.1.4). Genes: sucC (DEX24_00865, A0A2U3AQQ7), sucD (DEX24_00870, A0A2U3AQR4)
  succinate + ATP + CoA = succinyl-CoA + ADP + phosphate [RHEA:17661]
  GTP + succinate + CoA = succinyl-CoA + GDP + phosphate [RHEA:22120]
